Drug metabolism - other enzymes in Microbacterium tenebrionis
Subsystem of 2736605.3 (emmamglass/ProbioticsAndWomensHealth), a genome-scale metabolic model of Microbacterium tenebrionis. It holds 10 reactions and 13 genes.
The model file names no subsystems; reactions are grouped by the subsystem or pathway that their identifiers have in BiGG, VMH, KEGG or MetaCyc, so a group may be only a fragment of its pathway.
Identifiers like brr:C1N80_08300 are KEGG genes, often of other species, which seem to stand in for this genome's matching genes.

1. ATP:5-fluorouridine 5'-phosphotransferase (rxn11760_c), EC 2.7.1.48
   5-Fluorouridine + ATP <-> 5-Fluorouridine monophosphate + ADP + H+  (cytosol)
   Genes: brr:C1N80_08300 or mant:BHD05_08680

2. 5'-deoxy-5-fluorouridine:phosphate deoxy-alpha-D-ribosyltransferase (rxn11750_c), EC 2.4.2.4
   5-FU + 5-Deoxyribose-1-phosphate -> Doxifluridine + Phosphate  (cytosol)
   Genes: mip:AXH82_00800

3. 5'-deoxy-5-fluorocytidine aminohydrolase (rxn11749_c), EC 3.5.4.5
   5'-Deoxy-5-fluorocytidine + H2O + H+ <-> Doxifluridine + NH3  (cytosol)
   Genes: mix:AB663_003201

4. 5-fluorodeoxyuridine:phosphate deoxy-alpha-D-ribosyltransferase (rxn11758_c), EC 2.4.2.4
   deoxyribose-1-phosphate + 5-FU -> Floxuridine + Phosphate  (cytosol)
   Genes: mip:AXH82_00800

5. ATP:5-fluorodeoxyuridine 5'-phosphotransferase (rxn11761_c), EC 2.7.1.21
   ATP + Floxuridine <-> 5-Fluorodeoxyuridine monophosphate + ADP + H+  (cytosol)
   Genes: mip:AXH82_02365

6. 6-Methylthiopurine 5'-Monophosphate Ribonucleotide:Diphosphate Phospho-D-Ribosyltransferase (rxn11766_c), EC 2.4.2.8
   6-Methylmercaptopurine + PRPP <-> 6-Methylthioinosine-5'-monophosphate + PPi + H+  (cytosol)
   Genes: mix:AB663_001364

7. 6-Thioinosine 5'-Monophosphate:Diphosphate Phospho-D-Ribosyltransferase (rxn11765_c), EC 2.4.2.8
   Mercaptopurine + PRPP <-> 6-Thioinosine 5'-monophosphate + PPi + H+  (cytosol)
   Genes: mix:AB663_001364

8. 6-thioinosine 5'-monophosphate:NAD+ oxidoreductase (rxn11768_c), EC 1.1.1.205
   6-Thioinosine 5'-monophosphate + H2O + NAD <-> 6-Thioxanthine 5'-monophosphate + NADH + H+  (cytosol)
   Genes: mip:AXH82_10770 or mip:AXH82_10830 or cau:Caur_0616 or mim:AKG07_01720 or cfl:Cfla_2585

9. 6-Thioxanthine 5'-Monophosphate:L-Glutamine Amido-Ligase (Amp-Forming) (rxn11772_c), EC 6.3.5.2
   H2O + ATP + L-Glutamine + 6-Thioxanthine 5'-monophosphate <-> 6-Thioguanosine monophosphate + PPi + AMP + L-Glutamate + 3 H+  (cytosol)
   Genes: msed:E3O41_11020 or mix:AB663_000245

10. 6-Thioguanosine Monophosphate:Diphosphate Phospho-D-Ribosyltransferase (rxn11773_c), EC 2.4.2.8
   Thioguanine + PRPP <-> PPi + H+ + 6-Thioguanosine monophosphate  (cytosol)
   Genes: mix:AB663_001364